Organism: Phaeovibrio sulfidiphilus. Proteins placed by automatic annotation (unreviewed entries).

Sub-pathway: UDP from UMP (UMPK route)
Step 1 of 1: UMP kinase (EC 2.7.4.22). Genes: pyrH (IHV25_04580, A0A8J6YPL8)
  UMP + ATP = UDP + ADP [RHEA:24400]

Sub-pathway: CTP from UDP
Step 2 of 2: CTP synthase (glutamine hydrolyzing) (EC 6.3.4.2). Genes: pyrG (IHV25_03110, A0A8J6YNK2)
  UTP + L-glutamine + ATP + H2O = CTP + L-glutamate + ADP + phosphate + 2 H(+) [RHEA:26426]
  L-glutamine + H2O = L-glutamate + NH4(+) [RHEA:15889]
  UTP + NH4(+) + ATP = CTP + ADP + phosphate + 2 H(+) [RHEA:16597]

Pathway: CTP biosynthesis via de novo pathway (pyrimidine metabolism) in Phaeovibrio sulfidiphilus.
